# homologous recombination pathway of double-strand break repair

Organism: Pan paniscus
Source: Rat Genome Database Pathway Ontology annotations
Evidence codes: ISO sequence orthology

A specific pathway for repair of double-strand breaks. It is involved in repair of breaks induced by damaging agents or generated during meiotic recombination.

Genes annotated directly (15):
- NBN (nibrin): ISO PMID:20690856
- RAD50 (RAD50 double strand break repair protein): ISO PMID:16498454
- MRE11 (MRE11 double strand break repair nuclease): ISO PMID:16498454
- RAD51D (RAD51 paralog D): ISO PMID:20690856
- RBBP8 (RB binding protein 8, endonuclease): ISO PMID:24326623
- RAD51B (RAD51 paralog B): ISO PMID:20690856
- RAD51 (RAD51 recombinase): ISO PMID:20690856
- EXO1 (exonuclease 1): ISO PMID:20690856
- BRCA1 (BRCA1 DNA repair associated): ISO PMID:16498454
- BRCA2 (BRCA2 DNA repair associated): ISO PMID:20690856
- RAD54B (RAD54 homolog B): ISO PMID:20690856
- RAD51C (RAD51 paralog C): ISO PMID:20690856
- XRCC2 (X-ray repair cross complementing 2): ISO PMID:20690856
- XRCC3 (X-ray repair cross complementing 3): ISO PMID:20690856
- BLM (BLM RecQ like helicase): ISO PMID:20690856

Identifier: PW:0000202
Synonyms: HR pathway of double-strand break repair
Parent terms: is a double-strand DNA repair pathway
